Ubiquinone and other terpenoid-quinone biosynthesis - Corynebacterium mustelae
KEGG pathway cmv00130
Organism: Corynebacterium mustelae (Prokaryotes > Bacteria > Actinomycetota > Corynebacterium)
The steps and any description are KEGG's general ones. This genome's genes are matched to them by orthology.
Class: Metabolism > Metabolism of cofactors and vitamins

[Menaquinone biosynthesis, chorismate (+ polyprenyl-PP) => menaquinol (module M00116, partly present)]
1) Chorismate <=> Isochorismate (R01717, EC 5.4.4.2). Catalysed by isochorismate synthase: menF (CMUST_07100).
2) Isochorismate => 2-Succinyl-5-enolpyruvyl-6-hydroxy-3-cyclohexene-1-carboxylate. Isochorismate + 2-Oxoglutarate <=> 2-Succinyl-5-enolpyruvyl-6-hydroxy-3-cyclohexene-1-carboxylate + CO2 (R08165, EC 2.2.1.9). Catalysed by 2-succinyl-5-enolpyruvyl-6-hydroxy-3-cyclohexene-1-carboxylate synthase: menD (CMUST_01815).
3) 2-Succinyl-5-enolpyruvyl-6-hydroxy-3-cyclohexene-1-carboxylate => (1R,6R)-6-Hydroxy-2-succinylcyclohexa-2,4-diene-1-carboxylate. Reaction R08166. No gene is listed for this step.
4) (1R,6R)-6-Hydroxy-2-succinylcyclohexa-2,4-diene-1-carboxylate => 2-Succinylbenzoate. 2-Succinylbenzoate + H2O <=> (1R,6R)-6-Hydroxy-2-succinylcyclohexa-2,4-diene-1-carboxylate (R04031, EC 4.2.1.113). Catalysed by o-succinylbenzoate synthase: menC (CMUST_01785).
5) 2-Succinylbenzoate => 2-Succinylbenzoyl-CoA. ATP + 2-Succinylbenzoate + CoA <=> AMP + Diphosphate + 2-Succinylbenzoyl-CoA (R04030, EC 6.2.1.26). Catalysed by o-succinylbenzoate---CoA ligase: CMUST_01775.
6) 2-Succinylbenzoyl-CoA <=> 1,4-Dihydroxy-2-naphthoyl-CoA. 2-Succinylbenzoyl-CoA <=> 1,4-Dihydroxy-2-naphthoyl-CoA + H2O (R07263, EC 4.1.3.36). Catalysed by naphthoate synthase: menB (CMUST_01780).
7) 1,4-Dihydroxy-2-naphthoyl-CoA => 1,4-Dihydroxy-2-naphthoate. 1,4-Dihydroxy-2-naphthoyl-CoA + H2O <=> 1,4-Dihydroxy-2-naphthoate + CoA (R07262, EC 3.1.2.28). Catalysed by 1,4-dihydroxy-2-naphthoyl-CoA hydrolase: CMUST_07865.
8) 1,4-Dihydroxy-2-naphthoate + all-trans-Polyprenyl diphosphate => Demethylmenaquinol. all-trans-Polyprenyl diphosphate + 1,4-Dihydroxy-2-naphthoate <=> Demethylmenaquinol + Diphosphate + CO2 (R10757, EC 2.5.1.74). Catalysed by 1,4-dihydroxy-2-naphthoate polyprenyltransferase: menA (CMUST_01770).
9) Demethylmenaquinol => Menaquinol. Demethylmenaquinol + S-Adenosyl-L-methionine <=> Menaquinol + S-Adenosyl-L-homocysteine (R09736, EC 2.1.1.163). Catalysed by demethylmenaquinone methyltransferase / 2-methoxy-6-polyprenyl-1,4-benzoquinol methylase: ubiE (CMUST_01830).

[Further reactions]
- 2-Methoxy-6-all-trans-polyprenyl-1,4-benzoquinol => 5-Methoxy-2-methyl-3-(all-trans-polyprenyl)benzene-1,4-diol. S-Adenosyl-L-methionine + 2-Methoxy-6-all-trans-polyprenyl-1,4-benzoquinol <=> S-Adenosyl-L-homocysteine + 5-Methoxy-2-methyl-3-(all-trans-polyprenyl)benzene-1,4-diol (R09737, EC 2.1.1.201). Catalysed by demethylmenaquinone methyltransferase / 2-methoxy-6-polyprenyl-1,4-benzoquinol methylase: ubiE.
- 2-Polyprenyl-6-methoxy-1,4-benzoquinone + S-Adenosyl-L-methionine <=> 2-Polyprenyl-3-methyl-6-methoxy-1,4-benzoquinone + S-Adenosyl-L-homocysteine (R08774). Catalysed by demethylmenaquinone methyltransferase / 2-methoxy-6-polyprenyl-1,4-benzoquinol methylase: ubiE.
